Glycerophospholipid metabolism - Halorarum halophilum
KEGG pathway halg00564
Organism: Halorarum halophilum (Prokaryotes > Archaea > Methanobacteriota > Halorarum)
Projected from a reference pathway through KEGG orthologs, so not all of it need apply to this organism.
Class: Metabolism > Lipid metabolism

Reactions:
Phosphatidylserine => Phosphatidylethanolamine. Phosphatidylserine <=> Phosphatidylethanolamine + CO2 (R02055, EC 4.1.1.65). Catalysed by phosphatidylserine decarboxylase: HUG10_12415.
sn-Glycero-3-phosphocholine => sn-Glycerol 3-phosphate + Choline. sn-Glycero-3-phosphocholine + H2O <=> Choline + sn-Glycerol 3-phosphate (R01030, EC 3.1.4.46). Catalysed by glycerophosphoryl diester phosphodiesterase: HUG10_08660, HUG10_10035, HUG10_11465.
Glycerone phosphate => sn-Glycerol 1-phosphate. sn-Glycerol 1-phosphate + NAD+ <=> Glycerone phosphate + NADH + H+ (R05679, EC 1.1.1.261). Catalysed by glycerol-1-phosphate dehydrogenase [NAD(P)+]: HUG10_17845.
sn-Glycerol 1-phosphate => 3-(O-Geranylgeranyl)-sn-glycerol 1-phosphate. Geranylgeranyl diphosphate + sn-Glycerol 1-phosphate <=> Diphosphate + 3-(O-Geranylgeranyl)-sn-glycerol 1-phosphate (R04158, EC 2.5.1.41). Catalysed by phosphoglycerol geranylgeranyltransferase: HUG10_14840.
3-(O-Geranylgeranyl)-sn-glycerol 1-phosphate => 2,3-Bis-(O-geranylgeranyl)-sn-glycerol 1-phosphate. Geranylgeranyl diphosphate + 3-(O-Geranylgeranyl)-sn-glycerol 1-phosphate <=> Diphosphate + 2,3-Bis-(O-geranylgeranyl)-sn-glycerol 1-phosphate (R04520, EC 2.5.1.42). Catalysed by geranylgeranylglycerol-phosphate geranylgeranyltransferase: HUG10_06250.
2,3-Bis-(O-geranylgeranyl)-sn-glycerol 1-phosphate => CDP-2,3-bis-(O-geranylgeranyl)-sn-glycerol. CTP + 2,3-Bis-(O-geranylgeranyl)-sn-glycerol 1-phosphate <=> Diphosphate + CDP-2,3-bis-(O-geranylgeranyl)-sn-glycerol (R08966, EC 2.7.7.67). Catalysed by CDP-2,3-bis-(O-geranylgeranyl)-sn-glycerol synthase: HUG10_18095.
CDP-2,3-bis-(O-geranylgeranyl)-sn-glycerol => 2,3-Bis-(O-geranylgeranyl)-sn-glycero-1-phospho-L-serine. CDP-2,3-bis-(O-geranylgeranyl)-sn-glycerol + L-Serine <=> CMP + 2,3-Bis-(O-geranylgeranyl)-sn-glycero-1-phospho-L-serine (R10255, EC 2.7.8.38). Catalysed by archaetidylserine synthase: HUG10_02765.
2,3-Bis-(O-geranylgeranyl)-sn-glycerol 1-phosphate => 2,3-Bis-(O-phytanyl)-sn-glycerol 1-phosphate. 2,3-Bis-(O-phytanyl)-sn-glycerol 1-phosphate + 8 NAD+ <=> 2,3-Bis-(O-geranylgeranyl)-sn-glycerol 1-phosphate + 8 NADH + 8 H+ (R10325, EC 1.3.1.101). Catalysed by digeranylgeranylglycerophospholipid reductase: HUG10_08475.
2,3-Bis-(O-geranylgeranyl)-sn-glycerol 1-phosphate => 2,3-Bis-(O-phytanyl)-sn-glycerol 1-phosphate. 2,3-Bis-(O-phytanyl)-sn-glycerol 1-phosphate + 8 NADP+ <=> 2,3-Bis-(O-geranylgeranyl)-sn-glycerol 1-phosphate + 8 NADPH + 8 H+ (R10326, EC 1.3.1.101). Catalysed by digeranylgeranylglycerophospholipid reductase: HUG10_08475.
2,3-Bis-(O-geranylgeranyl)-sn-glycerol 1-phosphate => 2,3-Bis-(O-phytanyl)-sn-glycerol 1-phosphate. 2,3-Bis-(O-phytanyl)-sn-glycerol 1-phosphate + Acceptor <=> 2,3-Bis-(O-geranylgeranyl)-sn-glycerol 1-phosphate + Reduced acceptor (R10331, EC 1.3.7.11). Catalysed by digeranylgeranylglycerophospholipid reductase: HUG10_08475.
Glycerone phosphate => sn-Glycerol 1-phosphate. sn-Glycerol 1-phosphate + NADP+ <=> Glycerone phosphate + NADPH + H+ (R05680, EC 1.1.1.261). Catalysed by glycerol-1-phosphate dehydrogenase [NAD(P)+]: HUG10_17845.
sn-Glycerol 3-phosphate <=> Glycerone phosphate. sn-Glycerol 3-phosphate + FAD <=> Glycerone phosphate + FADH2 (R00848, EC 1.1.5.3). Catalysed by glycerol-3-phosphate dehydrogenase: glpA (HUG10_18020), HUG10_06660; glycerol-3-phosphate dehydrogenase subunit B: glpB (HUG10_18025); glycerol-3-phosphate dehydrogenase subunit C: HUG10_18030.
sn-Glycero-3-phosphoethanolamine => Ethanolamine + sn-Glycerol 3-phosphate. sn-Glycero-3-phosphoethanolamine + H2O <=> Ethanolamine + sn-Glycerol 3-phosphate (R01470, EC 3.1.4.46). Catalysed by glycerophosphoryl diester phosphodiesterase: HUG10_08660, HUG10_10035, HUG10_11465.
CDP-diacylglycerol => Phosphatidylglycerophosphate. CDP-diacylglycerol + sn-Glycerol 3-phosphate <=> CMP + Phosphatidylglycerophosphate (R01801, EC 2.7.8.5). Catalysed by CDP-diacylglycerol---glycerol-3-phosphate 3-phosphatidyltransferase: HUG10_11435.
